MapMan bin: Carbohydrate metabolism > nucleotide sugar biosynthesis > UDP-D-xylose biosynthesis > UDP-D-glucuronic acid decarboxylase
Species: Lactuca sativa
Database: MapMan bin assignment (PLAZA 5.0)
Identifier: 3.13.5.1
Parent bin: Carbohydrate metabolism > nucleotide sugar biosynthesis > UDP-D-xylose biosynthesis

Genes assigned to this bin (11):
Lsat_1_v5_gn_8_77981, Lsat_1_v5_gn_6_95441, Lsat_1_v5_gn_9_5660, Lsat_1_v5_gn_2_111261, Lsat_1_v5_gn_6_32921, Lsat_1_v5_gn_8_163520, Lsat_1_v5_gn_8_16781, Lsat_1_v5_gn_1_55141, Lsat_1_v5_gn_8_163700, Lsat_1_v5_gn_6_95381, Lsat_1_v5_gn_3_24780
